Regulon: Sp_112750_wmxx targets
Species: Spinacia oleracea
Database: PlantRegMap
Method: promoter scan with the factor's binding motif, no further support

Genes with the motif in their promoter (1653):
Sp_017720_qiqi, Sp_185061z8954, Sp_103751z3760, Sp_169741z7446, Sp_204061z11694, Sp_208951z15420, Sp_145681z5651, Sp_208491z14163, Sp_109271z4056, Sp_068150_xuod, Sp_145411z5640, Sp_213030_wcxj, Sp_005351z331, Sp_090130_oqtc, Sp_049760_rnme, Sp_025780_mhkr, Sp_202921z11342, Sp_182890_sfmw, Sp_071650_wwyd, Sp_187730_xizi, Sp_177721z8104, Sp_062910_myrq, Sp_117890_hhhk, Sp_144200_quwk, Sp_209770_xgwt,
Sp_114440_pipj, Sp_083760_gqey, Sp_034510_xqcz, Sp_183370_xrwc, Sp_151740_sqos, Sp_092581z3304, Sp_141730_smkp, Sp_205230_zixw, Sp_043680_jjwy, Sp_152850_gaix, Sp_183501z8710, Sp_032910_kezp, Sp_023640_nrmo, Sp_103290_pawi, Sp_119140_nrwu, Sp_083420_zmej, Sp_163920_xfzg, Sp_102220_rpai, Sp_089920_nacf, Sp_082111z2896, Sp_147810_efda, Sp_086481z3069, Sp_024190_wkxy, Sp_019570_mauz, Sp_094630_xhhn,
Sp_097161z3494, Sp_106681z3861, Sp_055160_axtq, Sp_142820_qfpg, Sp_104240_qrti, Sp_031210_gkze, Sp_208961z15497, Sp_139370_zzrs, Sp_111100_ndon, Sp_155591z6209, Sp_028610_urrz, Sp_140980_mtuj, Sp_061050_htfd, Sp_054390_jewg, Sp_175910_iysx, Sp_171450_rfaj, Sp_058410_wnzs, Sp_089370_kxth, Sp_042741z1630, Sp_169980_yjik, Sp_150580_fnkh, Sp_042270_cqzf, Sp_009060_yaii, Sp_174090_kgtk, Sp_082820_djto,
Sp_085841z3043, Sp_045870_oepq, Sp_192441z9825, Sp_106290_fowu, Sp_015220_yydi, Sp_107171z3890, Sp_208071z12826, Sp_086110_nusy, Sp_042840_nuep, Sp_135961z5184, Sp_031860_mzyx, Sp_119550_yshg, Sp_004130_fafw, Sp_081490_kmuq, Sp_171680_cguw, Sp_118810_ddeg, Sp_064720_eahy, Sp_102211z3700, Sp_074901z2608, Sp_190371z9644, Sp_018530_cias, Sp_152830_nwyi, Sp_006290_kymc, Sp_006030_fgug, Sp_158811z6458,
Sp_091720_rxpt, Sp_035151z1351, Sp_070130_mrhi, Sp_194300_miud, Sp_116380_mada, Sp_150370_daxp, Sp_131830_aiif, Sp_040830_dnry, Sp_208951z15463, Sp_170020_nuhy, Sp_116060_nyst, Sp_091200_mnye, Sp_199080_cint, Sp_203981z11664, Sp_039470_ojfo, Sp_213960_mseg, Sp_039190_idps, Sp_034161z1302, Sp_020481z846, Sp_045360_oedz, Sp_020780_eawr, Sp_096560_khto, Sp_018861z812, Sp_208090_hkgo, Sp_130460_awwf,
Sp_052551z1907, Sp_086770_dase, Sp_100761z3648, Sp_077390_nohp, Sp_105461z3822, Sp_115460_rynk, Sp_082570_ruff, Sp_209631z16422, Sp_020130_ktkn, Sp_153070_qwdp, Sp_209071z15679, Sp_092090_dcpf, Sp_047870_duik, Sp_158070_idjz, Sp_057661z2085, Sp_067610_guty, Sp_184150_zene, Sp_038030_sfja, Sp_131590_nhhw, Sp_002740_jjup, Sp_032340_sjff, Sp_086160_fmhi, Sp_019260_jiks, Sp_102730_uexw, Sp_119290_yxpu,
Sp_150520_hcej, Sp_029840_tguk, Sp_196481z10370, Sp_022990_uqrr, Sp_060730_csju, Sp_135320_tdff, Sp_016320_snea, Sp_187690_iykj, Sp_166611z7274, Sp_079690_fdat, Sp_046590_kwap, Sp_151721z5974, Sp_153270_nedh, Sp_021960_hxuk, Sp_066140_rgkm, Sp_111430_dufz, Sp_177551z8090, Sp_168750_akoy, Sp_171790_arxe, Sp_032480_nkaz, Sp_196480_djyn, Sp_126051z4779, Sp_202070_fnaq, Sp_089460_aapt, Sp_198020_wooo,
Sp_047040_hrai, Sp_194940_gwyc, Sp_134000_joqi, Sp_105880_fpko, Sp_193120_trsy, Sp_208981z15546, Sp_074880_qxcj, Sp_134880_epyd, Sp_083340_zwis, Sp_019620_odjs, Sp_121020_pepw, Sp_148411z5792, Sp_046850_crmk, Sp_177300_oqdd, Sp_052120_aunx, Sp_124510_qtir, Sp_125250_itzp, Sp_146651z5703, Sp_149540_aize, Sp_129270_mtax, Sp_173140_hyqm, Sp_048910_kqzr, Sp_011330_gdsx, Sp_063120_gosg, Sp_185200_rsec,
Sp_209031z15601, Sp_063400_qmxz, Sp_208481z14098, Sp_047970_yhhz, Sp_136760_fjxs, Sp_105250_jham, Sp_146450_cexc, Sp_193781z10010, Sp_173440_noph, Sp_099060_qwhu, Sp_101430_rwmo, Sp_152221z6005, Sp_085400_xghc, Sp_057311z2073, Sp_079450_owoq, Sp_017700_wqun, Sp_031831z1169, Sp_162921z6723, Sp_191821z9759, Sp_116860_qxtx, Sp_027660_rpqn, Sp_116640_zaxe, Sp_188000_anki, Sp_002721z88, Sp_030281z1124,
Sp_103840_xgfa, Sp_199591z10895, Sp_167770_yedn, Sp_209481z16256, Sp_083100_roai, Sp_029210_ondm, Sp_020900_icpy, Sp_033681z1216, Sp_164750_cxus, Sp_014590_rich, Sp_029120_qdwu, Sp_199591z10896, Sp_215371z18506, Sp_124660_fkoy, Sp_007190_zwsm, Sp_117760_mxmy, Sp_211551z17604, Sp_007480_shro, Sp_196720_cqqc, Sp_211550_nhdn, Sp_208041z12668, Sp_196711z10391, Sp_162670_hzuh, Sp_208801z15134, Sp_117920_sfpa,
Sp_076070_kmkp, Sp_031420_jzfi, Sp_153370_kfez, Sp_185090_hctn, Sp_145800_yyir, Sp_178571z8154, Sp_129451z4929, Sp_166320_mrji, Sp_210271z16876, Sp_080390_xfjp, Sp_202921z11343, Sp_212120_rnkc, Sp_103891z3764, Sp_144930_rdxc, Sp_040290_weew, Sp_020010_coop, Sp_054790_xkjy, Sp_126120_xsdm, Sp_033820_qowu, Sp_216351z18593, Sp_041170_dngj, Sp_167030_ccom, Sp_083461z2970, Sp_065481z2317, Sp_109790_xfyt,
Sp_134790_kmwt, Sp_199380_oozk, Sp_029810_xuga, Sp_024380_ktrn, Sp_208131z12935, Sp_197800_zxhf, Sp_084870_wsxd, Sp_172360_cszh, Sp_044590_aoey, Sp_170230_kwwd, Sp_178050_naii, Sp_058401z2117, Sp_080981z2830, Sp_061690_zgsp, Sp_160241z6591, Sp_042061z1590, Sp_043980_wcsz, Sp_205711z11961, Sp_192281z9788, Sp_054060_txif, Sp_103520_uphj, Sp_111480_odhz, Sp_182870_azfy, Sp_019160_mjmc, Sp_100620_ajry,
Sp_016920_yawm, Sp_008530_hztj, Sp_064741z2293, Sp_059850_opye, Sp_034161z1303, Sp_090420_phes, Sp_135021z5151, Sp_018590_jjdd, Sp_007400_owzt, Sp_021520_oojd, Sp_208781z14944, Sp_026380_phtr, Sp_178041z8128, Sp_021600_jtfn, Sp_146671z5705, Sp_192711z9924, Sp_212460_yudp, Sp_106200_pssf, Sp_034990_pexn, Sp_184990_xjiu, Sp_141010_fuhj, Sp_032381z1177, Sp_075510_rjes, Sp_163811z6829, Sp_208201z13210,
Sp_210641z17224, Sp_101381z3673, Sp_152530_peyz, Sp_097180_pkgj, Sp_104121z3776, Sp_050980_qeys, Sp_021341z870, Sp_023410_irmr, Sp_139521z5335, Sp_137220_zkdn, Sp_211551z17602, Sp_092070_rkph, Sp_071690_nyxs, Sp_001940_uhut, Sp_170430_qgix, Sp_209361z16195, Sp_007001z430, Sp_208031z12582, Sp_036961z1420, Sp_087900_kyzu, Sp_196691z10389, Sp_200680_omzo, Sp_125900_idac, Sp_086170_xrfs, Sp_068630_wpzh,
Sp_173540_iwog, Sp_017320_hszp, Sp_025290_xunu, Sp_058000_omdg, Sp_047390_grip, Sp_038340_krtz, Sp_163560_nqdz, Sp_152210_zzfq, Sp_081400_izjw, Sp_062711z2231, Sp_100750_wpda, Sp_028090_pzqt, Sp_041110_gzuq, Sp_125190_hnqh, Sp_201530_comt, Sp_035770_xwqq, Sp_011000_iyuf, Sp_003380_fifa, Sp_136230_grtx, Sp_144440_nuen, Sp_102250_ywkf, Sp_173370_ufue, Sp_148670_rpuo, Sp_167040_yftw, Sp_106140_gcgr,
Sp_157300_dren, Sp_125430_mjqk, Sp_081431z2844, Sp_183530_yzwm, Sp_022950_jkcz, Sp_159821z6557, Sp_123810_twmu, Sp_182410_yirk, Sp_026480_xsws, Sp_113640_ront, Sp_190351z9591, Sp_129510_nfsr, Sp_141391z5452, Sp_057070_otth, Sp_193150_kouh, Sp_074440_hftq, Sp_022000_yeuw, Sp_024790_jujt, Sp_038080_erij, Sp_208181z12992, Sp_153090_pzof, Sp_208391z13840, Sp_180730_tnsu, Sp_180181z8293, Sp_040110_zazy,
Sp_042481z1619, Sp_172650_gazr, Sp_118290_pynk, Sp_208801z15146, Sp_168350_ewuf, Sp_056851z2053, Sp_125931z4771, Sp_179750_gkri, Sp_163700_odhe, Sp_183650_cegu, Sp_184810_qjpk, Sp_071360_riop, Sp_086630_trrj, Sp_174920_aaje, Sp_112000_dhwu, Sp_099830_taec, Sp_034780_tmuc, Sp_155770_umou, Sp_151130_oaky, Sp_020690_mket, Sp_098860_gkrt, Sp_049950_stjk, Sp_080780_jwmm, Sp_206780_wugf, Sp_202921z11266,
Sp_012151z608, Sp_023160_scja, Sp_204011z11690, Sp_151600_axtf, Sp_142760_aosr, Sp_001930_qmgc, Sp_181320_uqrf, Sp_181820_djjj, Sp_212980_cfsh, Sp_117841z4483, Sp_010910_rzgh, Sp_056930_xtkr, Sp_126030_uyjs, Sp_018860_kfuu, Sp_078500_getw, Sp_147250_fpxr, Sp_077030_crpg, Sp_127200_skuc, Sp_092700_ujtc, Sp_143920_ieak, Sp_164291z6902, Sp_151341z5953, Sp_087470_gmaz, Sp_197720_oynz, Sp_183980_psck,
Sp_002140_dytf, Sp_058450_daoo, Sp_149770_gsre, Sp_118500_gmjz, Sp_106080_hcuf, Sp_207421z12163, Sp_085090_frof, Sp_115430_soqt, Sp_152410_jasy, Sp_048010_ucep, Sp_145541z5642, Sp_187020_oxmk, Sp_061110_mcog, Sp_068101z2382, Sp_139600_xzpp, Sp_139830_zmqh, Sp_056380_ozhy, Sp_120090_pwut, Sp_082981z2924, Sp_070641z2459, Sp_149260_rtuj, Sp_054110_adgq, Sp_108410_saqd, Sp_209361z16192, Sp_067521z2366,
Sp_148411z5813, Sp_183131z8577, Sp_020790_cnpg, Sp_208781z14962, Sp_148090_aknk, Sp_032590_hzdz, Sp_189620_irkq, Sp_208351z13740, Sp_094600_ngrt, Sp_036491z1410, Sp_046500_wdjg, Sp_154251z6107, Sp_058490_wiju, Sp_159481z6537, Sp_158580_qzjy, Sp_139550_wyhe, Sp_198371z10655, Sp_106881z3869, Sp_158631z6448, Sp_195990_dxiq, Sp_011820_sypg, Sp_121630_dhqf, Sp_121650_zwed, Sp_045230_quim, Sp_199581z10848,
Sp_047670_fxro, Sp_172240_xagw, Sp_153740_pchj, Sp_187441z9152, Sp_127261z4834, Sp_078170_egxj, Sp_190351z9592, Sp_180950_dttr, Sp_093800_czse, Sp_006650_tmnf, Sp_209881z16661, Sp_137230_jwhm, Sp_127720_tdmc, Sp_112130_tzjk, Sp_060560_hacn, Sp_066080_ihhd, Sp_097441z3502, Sp_177550_dkcj, Sp_143401z5537, Sp_063601z2247, Sp_208741z14827, Sp_159580_xikd, Sp_114160_oiaw, Sp_004780_rhsg, Sp_183280_cran,
Sp_024230_udrp, Sp_171301z7566, Sp_186510_umuy, Sp_207831z12426, Sp_030970_xohc, Sp_139060_uwqx, Sp_176420_xsya, Sp_034040_wzsj, Sp_065910_gfcu, Sp_124940_ypnz, Sp_060500_iuqc, Sp_110370_heut, Sp_117330_zsjj, Sp_074230_ddta, Sp_197531z10519, Sp_205530_mewc, Sp_153760_kkwz, Sp_210281z16906, Sp_210521z17128, Sp_012360_yosi, Sp_075730_usxi, Sp_035200_cihk, Sp_187540_rgkj, Sp_165650_urui, Sp_192471z9869,
Sp_174730_uyem, Sp_129490_udou, Sp_093410_uanx, Sp_004431z140, Sp_105630_kpgs, Sp_045680_rkwf, Sp_216491z18601, Sp_144840_adpq, Sp_131980_xiec, Sp_048281z1772, Sp_116650_mqmn, Sp_016210_euey, Sp_166321z7254, Sp_128490_dewf, Sp_127841z4868, Sp_070310_ryxi, Sp_191810_ikat, Sp_027950_edix, Sp_212720_xeat, Sp_007280_ztct, Sp_000420_rxsx, Sp_085100_ewki, Sp_211381z17498, Sp_183181z8650, Sp_024990_omrn,
Sp_070570_cxmp, Sp_098491z3548, Sp_192790_huqf, Sp_099310_kxha, Sp_212860_rjda, Sp_084210_axqi, Sp_186200_yyjm, Sp_138200_cziq, Sp_184751z8926, Sp_020740_dtpq, Sp_121390_scnc, Sp_096991z3482, Sp_061680_wirm, Sp_068080_akgg, Sp_059601z2147, Sp_158400_jtmy, Sp_091540_mmpw, Sp_200990_henh, Sp_067250_rfzw, Sp_055670_rnri, Sp_189731z9478, Sp_023070_nsgj, Sp_149241z5859, Sp_028730_igcx, Sp_208691z14756,
Sp_193950_psdm, Sp_039970_itqx, Sp_030530_fhif, Sp_209831z16600, Sp_157540_unnj, Sp_211661z17650, Sp_061130_syzx, Sp_071320_ekpp, Sp_189930_mwdc, Sp_193430_xucf, Sp_162671z6703, Sp_106820_hfjp, Sp_209240_mcjw, Sp_014120_nhok, Sp_102880_suqq, Sp_164990_hhwr, Sp_210010_gnpu, Sp_002520_pwqi, Sp_083510_fzfq, Sp_006340_ygai, Sp_085130_iaao, Sp_096080_jccu, Sp_208781z14934, Sp_208971z15529, Sp_181981z8486,
Sp_047030_dznz, Sp_164060_uses, Sp_148751z5830, Sp_133100_zasx, Sp_186480_ipmh, Sp_090840_uyke, Sp_009841z511, Sp_103730_zsyy, Sp_181861z8464, Sp_068220_fokn, Sp_141750_uetr, Sp_118330_asnk, Sp_045250_teok, Sp_213590_gckk, Sp_184121z8871, Sp_165720_otsh, Sp_113650_cdgo, Sp_117910_dfwo, Sp_082691z2912, Sp_091060_hzji, Sp_043110_nahs, Sp_211551z17596, Sp_133640_gdse, Sp_093910_ngfy, Sp_038470_dfya,
Sp_164801z7098, Sp_011300_oetn, Sp_050981z1853, Sp_192441z9811, Sp_115601z4403, Sp_112530_htow, Sp_100951z3656, Sp_114421z4340, Sp_002330_wqph, Sp_031220_eepi, Sp_092280_hnje, Sp_064700_zhzf, Sp_075531z2656, Sp_193640_zawj, Sp_182070_zdak, Sp_141710_erey, Sp_040230_zngs, Sp_161910_refr, Sp_208521z14230, Sp_022130_znhe, Sp_041120_iasz, Sp_142230_hihk, Sp_075910_hqnf, Sp_005341z232, Sp_035040_tnti,
Sp_136160_unmu, Sp_002760_uhhs, Sp_146740_cpug, Sp_056731z2044, Sp_102011z3695, Sp_032780_cscf, Sp_199601z10923, Sp_092710_uerk, Sp_072710_hkho, Sp_208481z14097, Sp_098230_jrtf, Sp_032050_xtey, Sp_102361z3709, Sp_082890_owak, Sp_034030_jkzp, Sp_153110_xgug, Sp_032110_fpso, Sp_198000_xzyn, Sp_098601z3553, Sp_160920_rqak, Sp_110701z4127, Sp_201020_tsmx, Sp_091850_ptre, Sp_103810_nkou, Sp_105000_qgso,
Sp_051260_mwtt, Sp_046890_gqud, Sp_123080_csua, Sp_209241z15991, Sp_118660_ottc, Sp_090940_utys, Sp_173490_ijks, Sp_081010_gkdd, Sp_216540_yerz, Sp_048670_skjq, Sp_030670_kowi, Sp_107261z3924, Sp_146860_exce, Sp_000480_mwky, Sp_180641z8334, Sp_113350_ioim, Sp_172720_tdrs, Sp_138020_nmwi, Sp_060281z2164, Sp_083590_arnq, Sp_022900_gihj, Sp_105770_nwix, Sp_000900_ihqr, Sp_192550_guid, Sp_055420_dfes,
Sp_172390_jpsd, Sp_016720_oeef, Sp_122320_wifm, Sp_138700_rzmf, Sp_177510_rknn, Sp_089881z3161, Sp_211201z17394, Sp_045600_uuku, Sp_002830_njre, Sp_169181z7419, Sp_145500_citn, Sp_176440_onxp, Sp_208231z13345, Sp_163381z6751, Sp_150150_qzeo, Sp_145030_gkzz, Sp_153190_fwtz, Sp_007940_xamz, Sp_191360_twgx, Sp_204070_pjkp, Sp_004870_ngmz, Sp_192590_rsqy, Sp_097340_nzpp, Sp_173871z7805, Sp_130590_atax,
Sp_137461z5259, Sp_015471z720, Sp_199281z10773, Sp_174610_hurs, Sp_049780_pgzr, Sp_208201z13197, Sp_141081z5436, Sp_156690_dczc, Sp_045890_wngw, Sp_209041z15638, Sp_003140_hfzs, Sp_189301z9401, Sp_066000_qofm, Sp_184420_sipd, Sp_195200_yfhy, Sp_079050_yjpi, Sp_209801z16567, Sp_079000_khqs, Sp_133920_czrh, Sp_072851z2549, Sp_093040_dmds, Sp_166641z7279, Sp_034711z1340, Sp_009970_zycn, Sp_022540_rgei,
Sp_184781z8929, Sp_050131z1820, Sp_099390_xjck, Sp_102710_wpki, Sp_062660_tkzf, Sp_006910_nmsm, Sp_006250_autp, Sp_112700_uizy, Sp_206100_zyhd, Sp_051471z1873, Sp_066501z2349, Sp_208801z15144, Sp_002770_drpg, Sp_098020_oyqf, Sp_164690_gadr, Sp_007550_myja, Sp_171910_inaf, Sp_207420_nutt, Sp_111021z4133, Sp_095801z3426, Sp_014570_pomf, Sp_019110_swcq, Sp_138290_usar, Sp_172120_sgkf, Sp_215240_anoz,
Sp_070460_nzne, Sp_030890_gomr, Sp_016240_sttm, Sp_007630_qypp, Sp_109460_gsac, Sp_006700_wrhu, Sp_144510_rsnf, Sp_090400_jcre, Sp_208801z15118, Sp_195490_sjjc, Sp_071390_ugwc, Sp_187961z9224, Sp_148140_iayi, Sp_046640_anrd, Sp_024520_kgoc, Sp_168560_ygch, Sp_194020_jsos, Sp_189260_ephs, Sp_127311z4837, Sp_170720_wxrf, Sp_186070_tepi, Sp_050290_ksim, Sp_077730_eqpc, Sp_207780_tnjf, Sp_030860_jjpg,
Sp_208041z12656, Sp_059520_jikp, Sp_111920_ynrj, Sp_188940_ifnu, Sp_057530_kpxh, Sp_183121z8575, Sp_173361z7770, Sp_090000_fump, Sp_121841z4624, Sp_207730_ewyk, Sp_215900_jhau, Sp_039211z1484, Sp_106861z3867, Sp_118300_cczt, Sp_083140_magr, Sp_128561z4888, Sp_209361z16196, Sp_177800_xutc, Sp_122740_kgtw, Sp_146390_roou, Sp_014661z701, Sp_019180_dnff, Sp_208251z13518, Sp_066060_piqn, Sp_129880_qkmq,
Sp_008930_eryi, Sp_177620_ptwy, Sp_102230_zpfq, Sp_105750_kssw, Sp_209480_fwfr, Sp_105800_zrmc, Sp_119420_rgnn, Sp_187220_zcpw, Sp_156380_rgik, Sp_080401z2795, Sp_211470_apfc, Sp_094950_nksa, Sp_155190_zhtt, Sp_057140_ohgj, Sp_073461z2571, Sp_059360_pwqx, Sp_161020_ustu, Sp_087320_osjm, Sp_059030_xfqr, Sp_123760_ehko, Sp_098200_wnzk, Sp_121450_ixur, Sp_016290_hnar, Sp_090971z3214, Sp_072080_udzs,
Sp_154210_azqs, Sp_209071z15680, Sp_065580_xogu, Sp_018091z786, Sp_060630_hupu, Sp_011660_ehez, Sp_155840_oxhx, Sp_104360_pans, Sp_041860_mfow, Sp_208821z15192, Sp_023540_uhkk, Sp_112890_ukka, Sp_156681z6294, Sp_128310_rakx, Sp_124760_muxu, Sp_024010_odkh, Sp_209331z16146, Sp_187901z9173, Sp_107060_rtie, Sp_164070_gtnd, Sp_142350_igna, Sp_092711z3311, Sp_098750_niqc, Sp_007911z457, Sp_170330_mfuq,
Sp_183151z8636, Sp_166200_eenu, Sp_005331z179, Sp_208071z12770, Sp_012810_shnr, Sp_092960_pyfm, Sp_000010_qhas, Sp_208581z14439, Sp_120201z4575, Sp_011261z586, Sp_137470_gimw, Sp_086670_trkk, Sp_097870_opuy, Sp_008260_irzk, Sp_131540_ypwt, Sp_122260_uroa, Sp_100701z3639, Sp_081510_rrxf, Sp_183210_ghcf, Sp_197361z10482, Sp_098300_anip, Sp_203250_earp, Sp_045470_sewy, Sp_099951z3611, Sp_023320_kmqu,
Sp_175630_upjm, Sp_130641z4976, Sp_131730_shis, Sp_052150_snra, Sp_199440_akoo, Sp_067240_jfun, Sp_031030_kwtt, Sp_005341z236, Sp_136800_zyfh, Sp_089990_zsnz, Sp_032540_yzdj, Sp_095880_fhcj, Sp_182751z8544, Sp_094120_ffny, Sp_018600_jxnh, Sp_163821z6832, Sp_097250_jgor, Sp_164450_juix, Sp_185190_momy, Sp_133110_tczf, Sp_167161z7297, Sp_168900_zjjg, Sp_068730_zhiq, Sp_204961z11861, Sp_208481z14102,
Sp_072770_xriq, Sp_208591z14569, Sp_013290_fimh, Sp_210571z17158, Sp_114221z4331, Sp_127600_wzit, Sp_083160_owmx, Sp_164801z7044, Sp_208801z15147, Sp_003730_kutw, Sp_078880_rxpd, Sp_117240_axuq, Sp_201990_hadu, Sp_128240_yaix, Sp_075061z2615, Sp_164521z6986, Sp_186930_mnue, Sp_041710_wxzs, Sp_140210_crie, Sp_129111z4910, Sp_098960_inrn, Sp_139380_eaoy, Sp_067551z2368, Sp_154491z6115, Sp_018160_rghs,
Sp_158650_pwzk, Sp_103580_oihw, Sp_137590_hkts, Sp_154430_iiwe, Sp_107590_ruze, Sp_190870_wsei, Sp_053780_uuhg, Sp_006221z405, Sp_014661z702, Sp_106840_iftm, Sp_017100_cgfi, Sp_177971z8119, Sp_026020_gcng, Sp_191601z9745, Sp_101910_oxei, Sp_127390_ukou, Sp_216421z18596, Sp_204541z11771, Sp_058640_rgzp, Sp_042760_nuqz, Sp_117530_joth, Sp_187700_qkkc, Sp_004571z155, Sp_078681z2724, Sp_076800_fifo,
Sp_079951z2781, Sp_000970_mtuh, Sp_214401z18368, Sp_200790_mzkn, Sp_196181z10351, Sp_202521z11220, Sp_034210_yfsc, Sp_077530_kknz, Sp_208481z14101, Sp_177560_owst, Sp_090600_qecz, Sp_153310_rcun, Sp_127930_wgty, Sp_026100_wsiz, Sp_207981z12471, Sp_208691z14755, Sp_078130_rjgf, Sp_058190_utrs, Sp_197161z10436, Sp_163091z6738, Sp_150400_daok, Sp_092391z3294, Sp_183111z8572, Sp_047460_weoe, Sp_124320_mkxg,
Sp_111180_poxj, Sp_034110_zgff, Sp_079380_auas, Sp_163070_hgtx, Sp_208461z14064, Sp_170140_hpyf, Sp_113800_xchw, Sp_215940_ngsq, Sp_202521z11221, Sp_128990_eikk, Sp_093971z3363, Sp_104040_aiuz, Sp_076440_yrsu, Sp_082400_wspk, Sp_208251z13517, Sp_025801z997, Sp_188430_qdrq, Sp_130220_kdkt, Sp_161651z6664, Sp_129870_qnfr, Sp_090011z3168, Sp_195410_pmxz, Sp_062500_hayx, Sp_182121z8511, Sp_075611z2662,
Sp_097350_azys, Sp_106341z3847, Sp_089040_oqme, Sp_212561z18008, Sp_093191z3329, Sp_111130_haut, Sp_069090_remh, Sp_191440_nccw, Sp_088010_jief, Sp_168610_ynpz, Sp_195090_hckf, Sp_208521z14229, Sp_027130_ogme, Sp_107030_qzia, Sp_122350_gghu, Sp_197561z10559, Sp_172400_yqqr, Sp_031760_yyfu, Sp_041080_rmic, Sp_117360_jhxs, Sp_208201z13198, Sp_015440_ztks, Sp_208441z13971, Sp_168550_osxd, Sp_045630_njxf,
Sp_164980_wzri, Sp_208431z13904, Sp_024910_nchh, Sp_206381z12057, Sp_099401z3586, Sp_013900_tyut, Sp_094610_rrzk, Sp_172350_xysh, Sp_046300_edek, Sp_088090_kojk, Sp_018790_dkzs, Sp_146600_fyaj, Sp_146661z5704, Sp_127740_kzzd, Sp_114920_omtz, Sp_098690_xfxk, Sp_206351z12055, Sp_132100_jifm, Sp_091980_pzrf, Sp_042571z1622, Sp_056150_tfii, Sp_042471z1618, Sp_146761z5707, Sp_041301z1547, Sp_083840_scqm,
Sp_101480_sqwo, Sp_127650_nrid, Sp_196701z10390, Sp_009740_fjre, Sp_040931z1522, Sp_035700_eecc, Sp_068260_fhxg, Sp_037210_tmuz, Sp_054341z1976, Sp_069410_tkgp, Sp_137530_cknm, Sp_042110_cmmu, Sp_208751z14840, Sp_039620_khuf, Sp_045041z1699, Sp_101130_qxer, Sp_162851z6716, Sp_061900_yffg, Sp_021660_itpf, Sp_123770_ttaf, Sp_001560_ccse, Sp_109350_yxsd, Sp_182481z8535, Sp_014060_iuhk, Sp_092490_pzfu,
Sp_032020_ygrf, Sp_071590_rodk, Sp_213250_jxkz, Sp_188771z9304, Sp_105101z3807, Sp_116220_huds, Sp_204350_kxxj, Sp_010930_tntw, Sp_000100_icuw, Sp_195780_zwpc, Sp_136040_krex, Sp_064690_akdi, Sp_034670_xyzf, Sp_125830_zdra, Sp_189091z9354, Sp_203210_fudp, Sp_090540_opgz, Sp_081280_ypiq, Sp_197510_chmd, Sp_019020_scer, Sp_051580_dqsx, Sp_188080_mzna, Sp_192660_ydoq, Sp_074520_sjsc, Sp_065250_adcs,
Sp_133051z5073, Sp_095610_fqnu, Sp_038460_wqjk, Sp_204830_ngng, Sp_054070_cyfm, Sp_016080_hnwk, Sp_046060_wfxc, Sp_203860_nzro, Sp_071381z2485, Sp_198450_aiez, Sp_017060_xotm, Sp_026220_mguw, Sp_090250_fyqc, Sp_066650_apjk, Sp_200510_qzcm, Sp_176530_dhpt, Sp_017470_eqfy, Sp_079621z2760, Sp_152570_trzn, Sp_063361z2241, Sp_026521z1020, Sp_082880_ujgq, Sp_033640_fxhj, Sp_091950_mfaa, Sp_189091z9358,
Sp_150810_jmto, Sp_167490_mnie, Sp_015420_roow, Sp_035861z1384, Sp_180740_resy, Sp_073270_hmaq, Sp_116110_dayf, Sp_094500_mmgf, Sp_139970_umio, Sp_101230_oftf, Sp_086750_wfno, Sp_178500_okao, Sp_208801z15126, Sp_211260_eeep, Sp_048790_aukh, Sp_190890_sjfq, Sp_057570_pnqm, Sp_151060_eehz, Sp_063450_zcxn, Sp_005400_krzm, Sp_152520_kxxh, Sp_019140_njgh, Sp_137690_sfcg, Sp_049750_oher, Sp_132510_stum,
Sp_009200_nhpg, Sp_161361z6654, Sp_098011z3518, Sp_132170_hfua, Sp_072941z2557, Sp_191460_eqgm, Sp_160640_znyy, Sp_158811z6479, Sp_005640_ingw, Sp_108820_jgjc, Sp_178040_gsma, Sp_177680_iqhe, Sp_176720_sfcm, Sp_064670_fjcz, Sp_037280_ckkn, Sp_104720_qane, Sp_126390_geoo, Sp_167400_fuzd, Sp_008161z468, Sp_187531z9155, Sp_142240_orzy, Sp_062130_gjmg, Sp_199660_knqf, Sp_192461z9845, Sp_207981z12464,
Sp_074470_emdn, Sp_209810_wuzr, Sp_051880_pyzs, Sp_048390_tepd, Sp_031070_uhis, Sp_007800_gfzt, Sp_079230_osrp, Sp_068750_soez, Sp_013821z673, Sp_116450_raxz, Sp_135930_cwot, Sp_118040_wifa, Sp_074330_kxgo, Sp_207821z12311, Sp_096131z3440, Sp_151210_auyh, Sp_077290_fgmt, Sp_025900_dwzh, Sp_068560_xxfe, Sp_075480_mxiu, Sp_153340_urud, Sp_102260_pxof, Sp_121790_xkfr, Sp_182680_dmom, Sp_175201z7956,
Sp_100320_khfz, Sp_092820_zeso, Sp_078270_tddu, Sp_017510_jcoz, Sp_094110_hwre, Sp_071581z2495, Sp_195850_rayu, Sp_185030_irxh, Sp_047220_sodq, Sp_042210_agke, Sp_132750_wytf, Sp_115580_edit, Sp_052931z1916, Sp_171651z7654, Sp_167140_hsqd, Sp_202931z11454, Sp_173230_myur, Sp_180260_qrud, Sp_117790_whqy, Sp_030930_jumq, Sp_177981z8122, Sp_208790_jjyx, Sp_134250_ddom, Sp_181350_rqyg, Sp_011410_jgxg,
Sp_118241z4507, Sp_205380_ghua, Sp_103211z3741, Sp_013600_ykyx, Sp_113530_ircr, Sp_008950_ydhg, Sp_034161z1260, Sp_073350_mgpw, Sp_057580_pspt, Sp_191770_rogk, Sp_061320_nafw, Sp_093850_hswi, Sp_056120_afgq, Sp_158310_zffm, Sp_029850_esmd, Sp_190750_zqor, Sp_061950_ootu, Sp_075790_yfyo, Sp_018920_ffzh, Sp_199581z10836, Sp_130560_rugq, Sp_088660_ymhy, Sp_124540_tnfp, Sp_093740_gssh, Sp_160620_cukw,
Sp_208801z15123, Sp_204600_ocyf, Sp_114620_aksi, Sp_208491z14117, Sp_107770_fius, Sp_209831z16601, Sp_033630_jeso, Sp_142080_occd, Sp_166830_tofk, Sp_208441z13968, Sp_194360_tnoh, Sp_208591z14462, Sp_066471z2348, Sp_129010_fpak, Sp_051320_twma, Sp_063891z2261, Sp_046570_rgmr, Sp_208391z13878, Sp_128170_kurc, Sp_032460_cjhx, Sp_109800_kgam, Sp_130080_ronh, Sp_081461z2851, Sp_128180_uxzd, Sp_088700_tjye,
Sp_064130_jpdz, Sp_032430_tjwu, Sp_047380_otap, Sp_057691z2090, Sp_052670_kzxq, Sp_212660_ricj, Sp_208251z13521, Sp_164580_jwpc, Sp_161760_tpqs, Sp_051750_shdw, Sp_008400_jhmp, Sp_197611z10583, Sp_088131z3116, Sp_044010_jqjo, Sp_100910_qdpt, Sp_109690_nzcz, Sp_155960_dwki, Sp_202921z11324, Sp_003900_zahq, Sp_180420_ewnq, Sp_068380_kjyo, Sp_192461z9840, Sp_206571z12071, Sp_126900_eyuq, Sp_031800_hxrt,
Sp_148830_ukca, Sp_082960_khmc, Sp_005380_smnq, Sp_120510_zznh, Sp_143200_hpmz, Sp_171501z7596, Sp_142850_tiiy, Sp_066441z2347, Sp_183981z8749, Sp_106730_fifp, Sp_169580_qitj, Sp_175410_reei, Sp_170190_yhxp, Sp_121470_xfyh, Sp_040330_odjx, Sp_079060_uifh, Sp_189470_ofkj, Sp_208041z12610, Sp_148050_mjyn, Sp_132680_xoij, Sp_062590_wnhu, Sp_086550_yupm, Sp_131960_iyyr, Sp_208801z15133, Sp_176640_jknt,
Sp_001250_wynz, Sp_052000_anyg, Sp_050020_jjqw, Sp_061960_hxsn, Sp_040371z1509, Sp_005980_fjaz, Sp_042240_cgjw, Sp_087990_tzpz, Sp_143580_fzor, Sp_080460_rewo, Sp_216191z18582, Sp_130700_pasz, Sp_005351z316, Sp_051490_eeej, Sp_177640_qihr, Sp_203360_nmyr, Sp_131550_xkpj, Sp_035711z1378, Sp_032770_crrz, Sp_215690_ridj, Sp_204090_jgfu, Sp_095921z3428, Sp_150530_ouyd, Sp_208961z15498, Sp_184790_jfpp,
Sp_203180_aisi, Sp_187600_gcun, Sp_072091z2524, Sp_197151z10432, Sp_193590_hkgf, Sp_145540_guha, Sp_172100_weme, Sp_206800_tgxa, Sp_010720_zxac, Sp_060830_eujq, Sp_137390_mtnq, Sp_054820_cjoo, Sp_205241z11908, Sp_051050_ywax, Sp_175211z7959, Sp_147501z5752, Sp_067040_uhac, Sp_140120_arys, Sp_102890_puhr, Sp_017660_nhyp, Sp_185781z8997, Sp_162970_sgzq, Sp_171950_fisf, Sp_206700_zkqr, Sp_075770_kyho,
Sp_184801z8934, Sp_010530_ogiz, Sp_213810_qrrd, Sp_119820_szsj, Sp_122450_neft, Sp_176650_ikao, Sp_004781z164, Sp_152840_xuzy, Sp_206310_pacy, Sp_104340_fmow, Sp_169040_hhjy, Sp_196931z10412, Sp_035270_ydmz, Sp_168890_mkyf, Sp_010520_usnw, Sp_014900_wney, Sp_056810_quiy, Sp_211351z17468, Sp_208801z15143, Sp_155550_xfdr, Sp_109890_iffq, Sp_076720_mtua, Sp_164090_yots, Sp_085520_moeu, Sp_065990_pxds,
Sp_139840_dtfd, Sp_047760_jdxq, Sp_022980_zqhs, Sp_055680_rtgn, Sp_179970_xfct, Sp_152230_cmxt, Sp_018660_tyzo, Sp_107981z3993, Sp_183440_cfqu, Sp_200701z11024, Sp_067120_twyj, Sp_045710_fhzt, Sp_020640_yect, Sp_112891z4280, Sp_196831z10401, Sp_113610_ikjp, Sp_145001z5619, Sp_119160_kgau, Sp_145880_iwsm, Sp_140580_pxqf, Sp_206781z12113, Sp_024420_uxan, Sp_183970_sgsd, Sp_005280_rwti, Sp_192720_qtfp,
Sp_138310_oiyr, Sp_201551z11108, Sp_109220_htkp, Sp_056000_qsyk, Sp_169311z7424, Sp_157301z6333, Sp_029130_zhry, Sp_160931z6635, Sp_022010_wkmf, Sp_025320_jyap, Sp_141481z5454, Sp_096910_mtsj, Sp_170740_aukj, Sp_204431z11759, Sp_142391z5483, Sp_038360_zrjt, Sp_058991z2130, Sp_025541z987, Sp_111421z4200, Sp_091840_xkso, Sp_106210_sxxw, Sp_035580_kqim, Sp_017680_sear, Sp_183131z8587, Sp_020320_urfk,
Sp_153710_yyzh, Sp_165980_gyjy, Sp_090060_ayqj, Sp_120131z4573, Sp_139870_enhx, Sp_177200_imkz, Sp_038570_hneu, Sp_046790_akhu, Sp_152580_qpzj, Sp_152180_kqjy, Sp_071960_gkqx, Sp_072590_smpz, Sp_203671z11610, Sp_088340_tmiq, Sp_147150_ehsq, Sp_129400_xstk, Sp_176840_wfhq, Sp_122941z4670, Sp_090070_ddgc, Sp_016891z758, Sp_056750_mijq, Sp_047010_xtkn, Sp_093330_mzts, Sp_207140_more, Sp_132270_dise,
Sp_162790_szaz, Sp_061790_iuff, Sp_190230_hppc, Sp_096230_omjr, Sp_065221z2308, Sp_191221z9711, Sp_164890_xeko, Sp_173461z7778, Sp_152351z6016, Sp_070571z2456, Sp_109390_yyeg, Sp_194601z10085, Sp_207850_kpqu, Sp_081750_ryox, Sp_075380_qior, Sp_063460_ixxd, Sp_154841z6158, Sp_160641z6618, Sp_208491z14107, Sp_207660_ozea, Sp_204580_ppdp, Sp_148160_xhmm, Sp_143980_tyet, Sp_207831z12434, Sp_103540_mdpi,
Sp_164610_dect, Sp_004470_hitr, Sp_066240_rqjm, Sp_211190_sxun, Sp_083000_yozi, Sp_145850_imjh, Sp_041871z1580, Sp_004330_nyge, Sp_067850_mswm, Sp_020950_woqn, Sp_062560_xczi, Sp_208201z13192, Sp_108860_mzcf, Sp_155181z6184, Sp_212630_qfog, Sp_113130_mrss, Sp_055641z2009, Sp_058800_keoh, Sp_088460_xepw, Sp_030100_idog, Sp_036270_jypc, Sp_078610_ziqg, Sp_204011z11691, Sp_028820_eydu, Sp_187490_yzoy,
Sp_204780_ikto, Sp_184091z8828, Sp_197180_zzst, Sp_085590_hasx, Sp_182511z8537, Sp_119561z4544, Sp_151500_qqkn, Sp_208951z15488, Sp_160080_dtzz, Sp_150610_iwud, Sp_169530_rxno, Sp_032911z1185, Sp_040210_nfsu, Sp_137120_exqy, Sp_133830_rtrk, Sp_071480_ycdw, Sp_022030_prie, Sp_008500_nhzm, Sp_208431z13923, Sp_108980_apme, Sp_178820_cidp, Sp_155860_sged, Sp_209331z16147, Sp_040661z1515, Sp_048260_sjpt,
Sp_200320_jkkr, Sp_153900_iptn, Sp_145250_xjdf, Sp_208231z13312, Sp_144361z5585, Sp_110410_pqdo, Sp_021080_eosg, Sp_142380_haxk, Sp_216071z18573, Sp_208971z15533, Sp_164891z7139, Sp_067170_jogz, Sp_104550_oeqd, Sp_073140_pupn, Sp_007790_iywn, Sp_170340_zzrd, Sp_063890_dhde, Sp_203280_xfcj, Sp_093980_gdzd, Sp_157410_tnjs, Sp_102961z3732, Sp_172070_qiqr, Sp_194440_fgsx, Sp_022071z891, Sp_066670_eytc,
Sp_132280_cdhh, Sp_098031z3519, Sp_009741z509, Sp_180560_xwen, Sp_180550_jspp, Sp_113360_otkx, Sp_113940_dhga, Sp_162971z6730, Sp_205260_uxrn, Sp_037170_ikrj, Sp_023290_suca, Sp_068310_pcci, Sp_183180_grgd, Sp_209071z15681, Sp_111090_giwt, Sp_029680_iiwz, Sp_101590_doje, Sp_033671z1214, Sp_058010_dwch, Sp_065900_gyzi, Sp_098610_jhdi, Sp_193650_nasc, Sp_057810_xgis, Sp_144790_iids, Sp_096870_jxdz,
Sp_085390_raxs, Sp_087771z3102, Sp_112720_jcmg
